Pathway: RNA polymerase - Rickettsia oklahomensis
KEGG pathway rof03020
Organism: Rickettsia oklahomensis (Prokaryotes > Bacteria > Alphaproteobacteria > Rickettsia)
Projected from a reference pathway through KEGG orthologs, so not all of it need apply to this organism.
Only part of this genome's gene assignments is listed here.
Class: Genetic Information Processing > Transcription

## Genes
  AAGW17_00210: DNA-directed RNA polymerase subunit alpha [K03040; EC 2.7.7.6]
  rpoB (AAGW17_02250): DNA-directed RNA polymerase subunit beta [K03043; EC 2.7.7.6]
  rpoC (AAGW17_02255): DNA-directed RNA polymerase subunit beta' [K03046; EC 2.7.7.6]
  rpoZ (AAGW17_05040): DNA-directed RNA polymerase subunit omega [K03060; EC 2.7.7.6]
